AMP biosynthesis via salvage pathway in Origma solitaria

Class: Purine metabolism. Proteins placed by automatic annotation (unreviewed entries).

Sub-pathway: AMP from adenine
Step 1 of 1: adenine phosphoribosyltransferase (EC 2.4.2.7). Genes: Aprt (ORISOL_R08353, A0A7K6D1F7)
  AMP + diphosphate = 5-phospho-alpha-D-ribose 1-diphosphate + adenine [RHEA:16609]

Sub-pathway: AMP from adenosine
Step 1 of 1: adenosine kinase (EC 2.7.1.20). Genes: Adk (ORISOL_R13766, A0A7K6D8A4)
  adenosine + ATP = AMP + ADP + H(+) [RHEA:20824]
